External stimuli response > symbiont > symbiosis signalling pathway > CCaMK-IPD3 kinase complex
Cenchrus purpureus, MapMan bin assignment (PLAZA 5.0)

Identifier: 26.10.1.5
Parent bin: External stimuli response > symbiont > symbiosis signalling pathway
Child terms with annotated genes: External stimuli response > symbiont > symbiosis signalling pathway > CCaMK-IPD3 kinase complex > component CCaMK (1); External stimuli response > symbiont > symbiosis signalling pathway > CCaMK-IPD3 kinase complex > component IPD3/CYCLOPS (4)

External stimuli response > symbiont > symbiosis signalling pathway > CCaMK-IPD3 kinase complex > component CCaMK (1):
- GWHGAORA003374

External stimuli response > symbiont > symbiosis signalling pathway > CCaMK-IPD3 kinase complex > component IPD3/CYCLOPS (4):
- GWHGAORA017638
- GWHGAORA017646
- GWHGAORA026896
- GWHGAORA053887
